Glycine biosynthesis in Sphingomonas hengshuiensis

Class: Amino-acid biosynthesis. Proteins placed by automatic annotation (unreviewed entries).

Sub-pathway: glycine from L-serine
Step 1 of 1: glycine hydroxymethyltransferase (EC 2.1.2.1). Genes: glyA (TS85_21790, A0A7U4JBP4)
  (6R)-5,10-methylene-5,6,7,8-tetrahydrofolate + glycine + H2O = (6S)-5,6,7,8-tetrahydrofolate + L-serine [RHEA:15481]
